RNA polymerase in Changpingibacter yushuensis JY-X040

Genome GCF_014041995.1 (Actinomycetota); 6 of 16 orthologous groups present.

- RpoA, DNA-directed RNA polymerase, alpha subunit/40 kD subunit (COG0202): H2O17_RS03055 (WP_182050280.1, 334 aa)
- RpoB, DNA-directed RNA polymerase, beta subunit/140 kD subunit (COG0085): H2O17_RS02860 (WP_182050245.1, 1153 aa)
- RpoC, DNA-directed RNA polymerase, beta' subunit/160 kD subunit (COG0086): H2O17_RS02865 (WP_182050246.1, 1294 aa)
- RpoD, DNA-directed RNA polymerase, sigma subunit (sigma70/sigma32) (COG0568): H2O17_RS07095 (WP_182049055.1, 494 aa)
- RpoE, DNA-directed RNA polymerase specialized sigma subunit, sigma24 family (COG1595): H2O17_RS09620 (WP_182049472.1, 203 aa)
- RpoZ, DNA-directed RNA polymerase, subunit K/omega (COG1758): H2O17_RS06575 (WP_182048962.1, 89 aa)
Not found in this genome: RpoE (COG3343), RpoEps (COG5503), RpoF (COG1460), RpoN (COG1508), FliA (COG1191), RPB5 (COG2012), RPB7 (COG1095), RPB9 (COG1594), RPB11 (COG1761), RPC10 (COG1996)
